Organism: Tripterygium wilfordii
Source: MapMan bin assignment (PLAZA 5.0)

Genes assigned to this bin (2):
- TWI75G0142
- TWI18G0464

MapMan bin: Redox homeostasis > tocopherol biosynthesis > MPBQ-methyltransferase (VTE3)
Identifier: 10.6.4
Parent bin: Redox homeostasis > tocopherol biosynthesis
